A KEGG organism pathway
Organism: Legionella jordanis (Prokaryotes > Bacteria > other Gammaproteobacteria > Legionella)
The steps and any description are KEGG's general ones. This genome's genes are matched to them by orthology.

## Reaction sequence 1
(1) Phosphoenolpyruvate + D-Erythrose 4-phosphate => 2-Dehydro-3-deoxy-D-arabino-heptonate 7-phosphate. Phosphoenolpyruvate + D-Erythrose 4-phosphate + H2O <=> 2-Dehydro-3-deoxy-D-arabino-heptonate 7-phosphate + Orthophosphate (R01826, EC 2.5.1.54). Catalysed by 3-deoxy-7-phosphoheptulonate synthase: aroG (NCTC11533_00606).
(2) 2-Dehydro-3-deoxy-D-arabino-heptonate 7-phosphate => 3-Dehydroquinate. 2-Dehydro-3-deoxy-D-arabino-heptonate 7-phosphate <=> 3-Dehydroquinate + Orthophosphate (R03083, EC 4.2.3.4). Catalysed by 3-dehydroquinate synthase: aroB_2 (NCTC11533_00971).
(3) 3-Dehydroquinate <=> 3-Dehydroshikimate. 3-Dehydroquinate <=> 3-Dehydroshikimate + H2O (R03084, EC 4.2.1.10). Catalysed by 3-dehydroquinate dehydratase II: aroQ (NCTC11533_00439).
(4) 3-Dehydroshikimate <=> Shikimate. Shikimate + NADP+ <=> 3-Dehydroshikimate + NADPH + H+ (R02413, EC 1.1.1.25). Catalysed by shikimate dehydrogenase: aroE (NCTC11533_02682).
(5) Shikimate => Shikimate 3-phosphate. ATP + Shikimate <=> ADP + Shikimate 3-phosphate (R02412, EC 2.7.1.71). Catalysed by shikimate kinase: aroK_1 (NCTC11533_00970), aroK_2 (NCTC11533_02299).
(6) Shikimate 3-phosphate <=> 5-O-(1-Carboxyvinyl)-3-phosphoshikimate. Phosphoenolpyruvate + Shikimate 3-phosphate <=> Orthophosphate + 5-O-(1-Carboxyvinyl)-3-phosphoshikimate (R03460, EC 2.5.1.19). Catalysed by 3-phosphoshikimate 1-carboxyvinyltransferase: aroA (NCTC11533_01248).
(7) 5-O-(1-Carboxyvinyl)-3-phosphoshikimate => Chorismate. 5-O-(1-Carboxyvinyl)-3-phosphoshikimate <=> Chorismate + Orthophosphate (R01714, EC 4.2.3.5). Catalysed by chorismate synthase: aroC (NCTC11533_00652).

## Reaction sequence 2
(1) Chorismate => Anthranilate. Chorismate + Ammonia <=> Anthranilate + Pyruvate + H2O (R00985, EC 4.1.3.27). Catalysed by anthranilate synthase component II: trpG (NCTC11533_01050); anthranilate synthase: trpE (NCTC11533_01676). Alternatively: Chorismate + L-Glutamine <=> Anthranilate + Pyruvate + L-Glutamate (R00986, EC 4.1.3.27). Catalysed by anthranilate synthase component II: trpG; anthranilate synthase: trpE.
(2) Anthranilate <=> N-(5-Phospho-D-ribosyl)anthranilate. N-(5-Phospho-D-ribosyl)anthranilate + Diphosphate <=> Anthranilate + 5-Phospho-alpha-D-ribose 1-diphosphate (R01073, EC 2.4.2.18). Catalysed by anthranilate phosphoribosyltransferase: trpD (NCTC11533_01049).
(3) N-(5-Phospho-D-ribosyl)anthranilate <=> 1-(2-Carboxyphenylamino)-1-deoxy-D-ribulose 5-phosphate (R03509, EC 5.3.1.24). Catalysed by phosphoribosylanthranilate isomerase: trpF (NCTC11533_01190).
(4) 1-(2-Carboxyphenylamino)-1-deoxy-D-ribulose 5-phosphate <=> Indoleglycerol phosphate. 1-(2-Carboxyphenylamino)-1-deoxy-D-ribulose 5-phosphate <=> Indoleglycerol phosphate + CO2 + H2O (R03508, EC 4.1.1.48). Catalysed by indole-3-glycerol phosphate synthase: trpC (NCTC11533_01048).
(5) Indoleglycerol phosphate <=> L-Tryptophan. L-Serine + Indoleglycerol phosphate <=> L-Tryptophan + D-Glyceraldehyde 3-phosphate + H2O (R02722, EC 4.2.1.20). Catalysed by tryptophan synthase alpha chain: trpA (NCTC11533_01192); tryptophan synthase beta chain: trpB (NCTC11533_01191).

## Further reactions
  Chorismate <=> Prephenate (R01715, EC 5.4.99.5). Catalysed by chorismate mutase / prephenate dehydratase: pheA (NCTC11533_02115).
  Prephenate => Phenylpyruvate. Prephenate <=> Phenylpyruvate + H2O + CO2 (R01373, EC 4.2.1.51). Catalysed by chorismate mutase / prephenate dehydratase: pheA.
  Phenylpyruvate <=> L-Phenylalanine. L-Phenylalanine + 2-Oxoglutarate <=> Phenylpyruvate + L-Glutamate (R00694, EC 2.6.1.1, 2.6.1.9). Catalysed by aspartate aminotransferase: NCTC11533_02850; histidinol-phosphate aminotransferase: hisC (NCTC11533_01694), hisC-2 (NCTC11533_02051).
  3-(4-Hydroxyphenyl)pyruvate <=> L-Tyrosine. L-Tyrosine + 2-Oxoglutarate <=> 3-(4-Hydroxyphenyl)pyruvate + L-Glutamate (R00734, EC 2.6.1.1, 2.6.1.9). Catalysed by aspartate aminotransferase: NCTC11533_02850; histidinol-phosphate aminotransferase: hisC, hisC-2.
  L-Arogenate => L-Phenylalanine. L-Arogenate <=> L-Phenylalanine + H2O + CO2 (R00691, EC 4.2.1.51). Catalysed by chorismate mutase / prephenate dehydratase: pheA.
  Indoleglycerol phosphate <=> Indole. Indoleglycerol phosphate <=> Indole + D-Glyceraldehyde 3-phosphate (R02340, EC 4.2.1.20). Catalysed by tryptophan synthase alpha chain: trpA; tryptophan synthase beta chain: trpB.
  Indole => L-Tryptophan. L-Serine + Indole <=> L-Tryptophan + H2O (R00674, EC 4.2.1.20). Catalysed by tryptophan synthase alpha chain: trpA; tryptophan synthase beta chain: trpB.
  L-Phenylalanine => L-Tyrosine. Tetrahydrobiopterin + L-Phenylalanine + Oxygen <=> Dihydrobiopterin + L-Tyrosine + H2O (R01795, EC 1.14.16.1). Catalysed by phenylalanine-4-hydroxylase: phhA (NCTC11533_00749).

The pathway described above: Phenylalanine, tyrosine and tryptophan biosynthesis - Legionella jordanis
KEGG pathway ljr00400
Class: Metabolism > Amino acid metabolism

## Modules complete in this genome
  Shikimate pathway, phosphoenolpyruvate + erythrose-4P => chorismate (M00022)
  Tryptophan biosynthesis, chorismate => tryptophan (M00023)
